Butanoate metabolism - Anopheles merus
KEGG pathway amer00650
Organism: Anopheles merus (Eukaryotes > Animals > Insects > Diptera)
Projected from a reference pathway through KEGG orthologs, so not all of it need apply to this organism.
Only part of this genome's gene assignments is listed here.
Class: Metabolism > Carbohydrate metabolism

GABA (gamma-Aminobutyrate) shunt (module M00027, complete in this genome)
1. L-Glutamate => 4-Aminobutanoate. L-Glutamate <=> 4-Aminobutanoate + CO2 (R00261, EC 4.1.1.15). Catalysed by glutamate decarboxylase: Gad1 (121594101).
2. 4-Aminobutanoate <=> Succinate semialdehyde. 4-Aminobutanoate + 2-Oxoglutarate <=> Succinate semialdehyde + L-Glutamate (R01648, EC 2.6.1.19). Catalysed by 4-aminobutyrate aminotransferase / (S)-3-amino-2-methylpropionate transaminase: Gabat (121592049).
3. Succinate semialdehyde => Succinate. Succinate semialdehyde + NAD+ + H2O <=> Succinate + NADH + H+ (R00713, EC 1.2.1.24). Catalysed by succinate-semialdehyde dehydrogenase: Ssadh (121590874).

Ketone body biosynthesis, acetyl-CoA => acetoacetate/3-hydroxybutyrate/acetone (module M00088, partly present)
1. Acetyl-CoA <=> Acetoacetyl-CoA. 2 Acetyl-CoA <=> CoA + Acetoacetyl-CoA (R00238, EC 2.3.1.9). Catalysed by acetyl-CoA C-acetyltransferase: Acat2 (121588438).
2. Acetoacetyl-CoA + Acetyl-CoA => (S)-3-Hydroxy-3-methylglutaryl-CoA. (S)-3-Hydroxy-3-methylglutaryl-CoA + CoA <=> Acetyl-CoA + H2O + Acetoacetyl-CoA (R01978, EC 2.3.3.10). Catalysed by hydroxymethylglutaryl-CoA synthase: 121592766.
3. (S)-3-Hydroxy-3-methylglutaryl-CoA => Acetoacetate + Acetyl-CoA. (S)-3-Hydroxy-3-methylglutaryl-CoA <=> Acetyl-CoA + Acetoacetate (R01360, EC 4.1.3.4). Catalysed by hydroxymethylglutaryl-CoA lyase: 121595843.
4. Acetoacetate <=> (R)-3-Hydroxybutanoate. (R)-3-Hydroxybutanoate + NAD+ <=> Acetoacetate + NADH + H+ (R01361, EC 1.1.1.30). Catalysed by 3-hydroxybutyrate dehydrogenase: 121588679.
5. From the product of step 3: Acetoacetate => Acetone. Reaction R01366.

Further reactions
- Acetoacetate <=> Acetoacetyl-CoA. Succinyl-CoA + Acetoacetate <=> Succinate + Acetoacetyl-CoA (R00410, EC 2.8.3.5). Catalysed by 3-oxoacid CoA-transferase: SCOT (121592960).
- Butanoyl-CoA => Crotonoyl-CoA. Butanoyl-CoA + FAD <=> FADH2 + Crotonoyl-CoA (R01175, EC 1.3.8.1). Catalysed by butyryl-CoA dehydrogenase: Arc42 (121591121), 121596605.
- Crotonoyl-CoA <=> (S)-3-Hydroxybutanoyl-CoA. (S)-3-Hydroxybutanoyl-CoA <=> Crotonoyl-CoA + H2O (R03026, EC 4.2.1.17). Catalysed by enoyl-CoA hydratase: Echs1 (121600338); enoyl-CoA hydratase / long-chain 3-hydroxyacyl-CoA dehydrogenase: Mtpalpha (121595539).
- (S)-3-Hydroxybutanoyl-CoA <=> Acetoacetyl-CoA. (S)-3-Hydroxybutanoyl-CoA + NAD+ <=> Acetoacetyl-CoA + NADH + H+ (R01975, EC 1.1.1.35). Catalysed by 3-hydroxyacyl-CoA dehydrogenase: 121600296.
- 2-Oxoglutarate => 2-Hydroxyglutarate. 2-Hydroxyglutarate + FAD <=> 2-Oxoglutarate + FADH2 (R03534, EC 1.1.99.2). Catalysed by 2-hydroxyglutarate dehydrogenase: L2HGDH (121596911).

Modules complete in this genome
- GABA (gamma-Aminobutyrate) shunt (M00027)
